Cysteine biosynthesis in Apibacter raozihei HY041

Genome GCF_004014855.1 (Bacteroidota); 6 of 8 orthologous groups present.

- CysN, Sulfate adenylyltransferase large subunit (COG2895; EC 2.7.7.4): EOV51_RS06830 (WP_128151200.1, 410 aa)
- CysH, Phosphoadenylyl sulfate (PAPS) reductase (COG0175; EC 1.8.4.8): EOV51_RS06820 (WP_128151196.1, 233 aa), EOV51_RS06825 (WP_128151198.1, 301 aa)
- CysJ, Sulfite reductase alpha subunit (flavoprotein) (COG0369; EC 1.8.1.2): EOV51_RS00820 (WP_128148875.1, 732 aa), EOV51_RS06845 (WP_128151204.1, 558 aa)
- CysI, Sulfite reductase beta subunit (hemoprotein) (COG0155; EC 1.8.1.2): EOV51_RS06850 (WP_128151206.1, 548 aa)
- CysE, Serine acetyltransferase (COG1045; EC 2.3.1.30): EOV51_RS04380 (WP_128150237.1, 178 aa), EOV51_RS04385 (WP_228427721.1, 132 aa), EOV51_RS04395 (WP_128150243.1, 182 aa), EOV51_RS10915 (WP_128152561.1, 286 aa)
- CysK, Cysteine synthase (COG0031; EC 2.5.1.47): EOV51_RS06835 (WP_128151202.1, 303 aa), EOV51_RS07600 (WP_128151487.1, 342 aa), EOV51_RS14690 (WP_164875298.1, 47 aa)
Not found in this genome: MET3 (COG2046), CysC (COG0529)
